# RNA biosynthesis > RNA polymerase II-dependent transcription > transcription elongation > PAF1C transcription initiation and elongation complex > component VIP3/SKI8

Organism: Quercus lobata
Source: MapMan bin assignment (PLAZA 5.0)

Genes assigned to this bin (1):
- VIP3 (Transducin/WD40 repeat-like superfamily protein)

Identifier: 15.3.5.1.6
Parent bin: RNA biosynthesis > RNA polymerase II-dependent transcription > transcription elongation > PAF1C transcription initiation and elongation complex
